One subsystem of EMBL GEMs Aeromonas eucrenophila CECT 4224, a genome-scale metabolic model of Aeromonas eucrenophila CECT 4224: 22 reactions and 35 genes.
The model file names no subsystems; reactions are grouped by the subsystem or pathway that their identifiers have in BiGG, VMH, KEGG or MetaCyc, so a group may be only a fragment of its pathway.

reaction | equation | compartment | EC | gene rule | PMID
Alcohol dehydrogenase (ethanol, NADP) | Ethanol + NADP+ <=> Acetaldehyde + H+ + NADPH | cytosol | 1.1.1.1, 1.1.1.184, 1.1.1.2 | WP_042644500.1 | -
Enolase | D-Glycerate 2-phosphate <=> H2O + Phosphoenolpyruvate | cytosol | 4.2.1.11 | WP_042643631.1 | -
Pyruvate kinase | ADP + H+ + Phosphoenolpyruvate => ATP + Pyruvate | cytosol | 2.7.1.40 | WP_042638320.1 or WP_042639912.1 or WP_042640116.1 | -
Pyruvate dehydrogenase | CoA + NAD+ + Pyruvate => Acetyl-CoA + CO2 + NADH | cytosol | 2.3.1.12 | WP_042641241.1 and WP_042641242.1 and WP_042641244.1 | -
Phosphoenolpyruvate synthase | ATP + H2O + Pyruvate => AMP + 2 H+ + Phosphoenolpyruvate + Phosphate | cytosol | 2.7.9.2 | WP_042640494.1 | -
Phosphoglycerate mutase | D-Glycerate 2-phosphate <=> 3-Phospho-D-glycerate | cytosol | 5.4.2.12 | WP_042637980.1 or WP_042638141.1 or WP_042638159.1 or WP_042639199.1 or WP_042641845.1 | -
Phosphoglycerate kinase | 3-Phospho-D-glycerate + ATP <=> 3-Phospho-D-glyceroyl phosphate + ADP | cytosol | 2.7.2.3 | WP_042643678.1 | -
Glyceraldehyde-3-phosphate dehydrogenase | Glyceraldehyde 3-phosphate + NAD+ + Phosphate <=> 3-Phospho-D-glyceroyl phosphate + H+ + NADH | cytosol | 1.2.1.59 | WP_042641521.1 or WP_042644198.1 | -
Fructose 6-phosphate aldolase | D-Fructose 6-phosphate <=> Dihydroxyacetone + Glyceraldehyde 3-phosphate | cytosol | 4.1.2 | WP_042640168.1 | -
Fructose-bisphosphate aldolase | D-Fructose 1,6-bisphosphate <=> Dihydroxyacetone phosphate + Glyceraldehyde 3-phosphate | cytosol | 4.1.2.13 | WP_042643677.1 | -
Triose-phosphate isomerase | Dihydroxyacetone phosphate <=> Glyceraldehyde 3-phosphate | cytosol | 5.3.1.1 | WP_042638123.1 | -
Fructose-bisphosphatase | D-Fructose 1,6-bisphosphate + H2O => D-Fructose 6-phosphate + Phosphate | cytosol | 3.1.3.11 | WP_042638614.1 or WP_042642909.1 | -
Phosphofructokinase | ATP + D-Fructose 6-phosphate => ADP + D-Fructose 1,6-bisphosphate + H+ | cytosol | 2.7.1.11 | WP_042638119.1 | -
Glucose-6-phosphate isomerase | D-Glucose 6-phosphate <=> D-Fructose 6-phosphate | cytosol | 5.3.1.9 | WP_042644686.1 | -
Glucose-6-phosphate phosphatase | D-Glucose 6-phosphate + H2O => D-Glucose + Phosphate | cytosol | 3.1.3.9 | WP_042637951.1 | -
Hexokinase (D-glucose:ATP) | ATP + D-Glucose => ADP + D-Glucose 6-phosphate + H+ | cytosol | 2.7.1.2 | WP_042640118.1 or WP_042640484.1 or WP_042642000.1 | -
1,4-alpha-glucan branching enzyme (glycogen -> bglycogen) | Glycogen => Branching glycogen | cytosol | 2.4.1.18 | WP_042641525.1 | -
Glycogen phosphorylase | Branching glycogen + Phosphate => D-Glucose 1-phosphate | cytosol | 2.4.1.1 | WP_042638046.1 | -
Glucose-1-phosphate adenylyltransferase | ATP + D-Glucose 1-phosphate + H+ => ADPglucose + Diphosphate | cytosol | 2.7.7.27 | WP_042638848.1 or WP_042640392.1 or WP_042643830.1 | -
Glycogen synthase (ADPGlc) | ADPglucose => ADP + Glycogen + H+ | cytosol | 2.4.1.21 | WP_042643832.1 | -
Glycogen phosphorylase | Glycogen + Phosphate => D-Glucose 1-phosphate | cytosol | - | WP_042638046.1 | -
Glycogen debranching enzyme (bglycogen -> glycogen) | Branching glycogen => Glycogen | cytosol | 2.4.1.18 | WP_042641527.1 | -

Genes: WP_042644500.1, WP_042643631.1, WP_042640168.1, WP_042643677.1, WP_042638614.1, WP_042642909.1, WP_042637951.1, WP_042641521.1, WP_042644198.1, WP_042641525.1, WP_042638046.1, WP_042643832.1, WP_042641527.1, WP_042638848.1, WP_042640392.1, WP_042643830.1, WP_042640118.1, WP_042640484.1, WP_042642000.1, WP_042641241.1, WP_042641242.1, WP_042641244.1, WP_042638119.1, WP_042644686.1, WP_042643678.1, WP_042637980.1, WP_042638141.1, WP_042638159.1, WP_042639199.1, WP_042641845.1, WP_042640494.1, WP_042638320.1, WP_042639912.1, WP_042640116.1, WP_042638123.1

Subsystem: Glycolysis / Gluconeogenesis